UDP-N-acetyl-alpha-D-glucosamine biosynthesis in Bacterioplanes sanyensis

Class: Nucleotide-sugar biosynthesis. Proteins placed by automatic annotation (unreviewed entries).

Sub-pathway: UDP-N-acetyl-alpha-D-glucosamine from N-acetyl-alpha-D-glucosamine 1-phosphate
Step 1 of 1: UDP-N-acetylglucosamine diphosphorylase (EC 2.7.7.23); glucosamine-1-phosphate N-acetyltransferase (EC 2.3.1.157). Genes: glmU (CHH28_04800, A0A222FH08)
  N-acetyl-alpha-D-glucosamine 1-phosphate + UTP + H(+) = UDP-N-acetyl-alpha-D-glucosamine + diphosphate [RHEA:13509]
  alpha-D-glucosamine 1-phosphate + acetyl-CoA = N-acetyl-alpha-D-glucosamine 1-phosphate + CoA + H(+) [RHEA:13725]
